L-arginine biosynthesis in Roseomonas mucosa

Class: Amino-acid biosynthesis. Proteins placed by automatic annotation (unreviewed entries).

Sub-pathway: N(2)-acetyl-L-ornithine from L-glutamate
Step 1 of 4: amino-acid N-acetyltransferase (EC 2.3.1.1); glutamate N-acetyltransferase (EC 2.3.1.35). Genes: argJ (APZ41_003245, A0A1S8D892)
  L-glutamate + acetyl-CoA = N-acetyl-L-glutamate + CoA + H(+) [RHEA:24292]
  N(2)-acetyl-L-ornithine + L-glutamate = N-acetyl-L-glutamate + L-ornithine [RHEA:15349]
Step 2 of 4: acetylglutamate kinase (EC 2.7.2.8). Genes: argB (APZ41_010395, A0A1S8D678)
  N-acetyl-L-glutamate + ATP = N-acetyl-L-glutamyl 5-phosphate + ADP [RHEA:14629]
Step 3 of 4: N-acetyl-gamma-glutamyl-phosphate reductase (EC 1.2.1.38). Genes: argC (APZ41_011145, A0A1S8D473), argC (APZ41_009750, A0A1S8D6N8)
  N-acetyl-L-glutamate 5-semialdehyde + phosphate + NADP(+) = N-acetyl-L-glutamyl 5-phosphate + NADPH + H(+) [RHEA:21588]
Step 4 of 4: acetylornithine transaminase (EC 2.6.1.11). Genes: argD (APZ41_000505, A0A1S8DBD6)
  N(2)-acetyl-L-ornithine + 2-oxoglutarate = N-acetyl-L-glutamate 5-semialdehyde + L-glutamate [RHEA:18049]

Sub-pathway: carbamoyl phosphate from bicarbonate
Step 1 of 1: carbamoyl-phosphate synthase (glutamine-hydrolyzing) (EC 6.3.5.5). Genes: carA (APZ41_019600, A0A1S8CZI5)
  hydrogencarbonate + L-glutamine + 2 ATP + H2O = carbamoyl phosphate + L-glutamate + 2 ADP + phosphate + 2 H(+) [RHEA:18633]
  L-glutamine + H2O = L-glutamate + NH4(+) [RHEA:15889]
Step 1 of 1: carbamoyl-phosphate synthase (glutamine-hydrolyzing) (EC 6.3.5.5); carbamoyl-phosphate synthase (ammonia) (EC 6.3.4.16). Genes: carB (APZ41_019615, A0A1S8D0V1)
  hydrogencarbonate + L-glutamine + 2 ATP + H2O = carbamoyl phosphate + L-glutamate + 2 ADP + phosphate + 2 H(+) [RHEA:18633]
  hydrogencarbonate + NH4(+) + 2 ATP = carbamoyl phosphate + 2 ADP + phosphate + 2 H(+) [RHEA:18029]

Sub-pathway: L-arginine from L-ornithine and carbamoyl phosphate
Step 2 of 3: argininosuccinate synthase (EC 6.3.4.5). Genes: argG (APZ41_010255, A0A1S8D4R2)
  L-citrulline + L-aspartate + ATP = 2-(N(omega)-L-arginino)succinate + AMP + diphosphate + H(+) [RHEA:10932]
Step 3 of 3: argininosuccinate lyase (EC 4.3.2.1). Genes: argH (APZ41_018270, A0A1S8D178)
  2-(N(omega)-L-arginino)succinate = fumarate + L-arginine [RHEA:24020]
